EMBL GEMs Woodsholea maritima DSM 17123: Purine and Pyrimidine Biosynthesis
Organism: Woodsholea maritima DSM 17123
19 reactions and 17 genes.
The model file names no subsystems; reactions are grouped by the subsystem or pathway that their identifiers have in BiGG, VMH, KEGG or MetaCyc, so a group may be only a fragment of its pathway.

1. Adenylosuccinate synthase, EC 6.3.4.4
   L-Aspartate + GTP + IMP => N6-(1,2-Dicarboxyethyl)-AMP + GDP + 2 H+ + Phosphate  (cytosol)
   Genes: WP_019961033.1

2. Adenylsuccinate lyase, EC 4.3.2.2
   N6-(1,2-Dicarboxyethyl)-AMP <=> AMP + Fumarate  (cytosol)
   Genes: WP_019959586.1

3. Adenylosuccinate lyase, EC 4.3.2.2
   (S)-2-[5-Amino-1-(5-phospho-D-ribosyl)imidazole-4-carboxamido]succinate <=> 5-Amino-1-(5-Phospho-D-ribosyl)imidazole-4-carboxamide + Fumarate  (cytosol)
   Genes: WP_019959586.1

4. Phosphoribosylaminoimidazolecarboxamide formyltransferase, EC 2.1.2.3
   10-Formyltetrahydrofolate + 5-Amino-1-(5-Phospho-D-ribosyl)imidazole-4-carboxamide <=> 5-Formamido-1-(5-phospho-D-ribosyl)imidazole-4-carboxamide + 5,6,7,8-Tetrahydrofolate  (cytosol)
   Genes: WP_019960502.1

5. IMP cyclohydrolase, EC 3.5.4.10
   H2O + IMP <=> 5-Formamido-1-(5-phospho-D-ribosyl)imidazole-4-carboxamide  (cytosol)
   Genes: WP_019960502.1

6. Phosphoribosylglycinamide formyltransferase, EC 2.1.2.2
   10-Formyltetrahydrofolate + N1-(5-Phospho-D-ribosyl)glycinamide <=> N2-Formyl-N1-(5-phospho-D-ribosyl)glycinamide + H+ + 5,6,7,8-Tetrahydrofolate  (cytosol)
   Genes: WP_019962078.1

7. Aspartate carbamoyltransferase, EC 2.1.3.2
   L-Aspartate + Carbamoyl phosphate => N-Carbamoyl-L-aspartate + H+ + Phosphate  (cytosol)
   Genes: WP_019962153.1

8. Dihydroorotase, EC 3.5.2.3
   (S)-Dihydroorotate + H2O <=> N-Carbamoyl-L-aspartate + H+  (cytosol)
   Genes: WP_019961281.1 or WP_019962154.1

9. CTP synthase (glutamine), EC 6.3.4.2
   ATP + L-Glutamine + H2O + UTP => ADP + CTP + L-Glutamate + 2 H+ + Phosphate  (cytosol)
   Genes: WP_019961831.1

10. Dihydoorotic acid dehydrogenase (quinone8)
   (S)-Dihydroorotate + Ubiquinone-8 => Orotate + Ubiquinol-8  (cytosol)

11. Orotate phosphoribosyltransferase, EC 2.4.2.10
   Orotidine 5'-phosphate + Diphosphate <=> Orotate + 5-Phospho-alpha-D-ribose 1-diphosphate  (cytosol)
   Genes: WP_019961683.1

12. Glutamine phosphoribosyldiphosphate amidotransferase, EC 2.4.2.14
   L-Glutamine + H2O + 5-Phospho-alpha-D-ribose 1-diphosphate => L-Glutamate + Diphosphate + 5-Phospho-beta-D-ribosylamine  (cytosol)
   Genes: WP_019962051.1

13. Phosphoribosylglycinamide synthase, EC 6.3.4.13
   ATP + Glycine + 5-Phospho-beta-D-ribosylamine <=> ADP + N1-(5-Phospho-D-ribosyl)glycinamide + H+ + Phosphate  (cytosol)
   Genes: WP_019959831.1 or WP_019962079.1

14. IMP dehydrogenase, EC 1.1.1.205
   H2O + IMP + Nicotinamide adenine dinucleotide => H+ + Nicotinamide adenine dinucleotide - reduced + Xanthosine 5'-phosphate  (cytosol)
   Genes: WP_019962012.1

15. GMP synthase, EC 6.3.5.2
   ATP + Ammonium + Xanthosine 5'-phosphate => AMP + GMP + 2 H+ + Diphosphate  (cytosol)
   Genes: WP_019962038.1

16. GMP synthase, EC 6.3.5.2
   ATP + L-Glutamine + H2O + Xanthosine 5'-phosphate => AMP + L-Glutamate + GMP + 2 H+ + Diphosphate  (cytosol)
   Genes: WP_019962015.1 or WP_019962038.1

17. Orotidine-5'-phosphate decarboxylase, EC 4.1.1.23
   H+ + Orotidine 5'-phosphate => CO2 + UMP  (cytosol)
   Genes: WP_019960689.1

18. Phosphoribosylaminoimidazole synthase, EC 6.3.3.1
   ATP + 2-(Formamido)-N1-(5-phospho-D-ribosyl)acetamidine => ADP + 5-amino-1-(5-phospho-D-ribosyl)imidazole + 2 H+ + Phosphate  (cytosol)
   Genes: WP_019962079.1

19. Phosphoribosylaminoimidazolesuccinocarboxamide synthase, EC 6.3.2.6
   5-amino-1-(5-phospho-D-ribosyl)imidazole-4-carboxylate + L-Aspartate + ATP => (S)-2-[5-Amino-1-(5-phospho-D-ribosyl)imidazole-4-carboxamido]succinate + ADP + H+ + Phosphate  (cytosol)
   Genes: WP_019959593.1